Thiamine biosynthesis in Nanchangia anserum C64

Genome GCF_015240065.1 (Actinomycetota); 2 of 11 orthologous groups present.

- ThiD, Hydroxymethylpyrimidine/phosphomethylpyrimidine kinase (COG0351; EC 2.7.1.49;EC 2.7.4.7): H8R18_RS00045 (WP_191071674.1, 271 aa)
  4-amino-5-hydroxymethyl-2-methylpyrimidine + ATP = 4-amino-2-methyl-5-(phosphooxymethyl)pyrimidine + ADP + H(+); 4-amino-2-methyl-5-(phosphooxymethyl)pyrimidine + ATP = 4-amino-2-methyl-5-(diphosphooxymethyl)pyrimidine + ADP
- ThiL, Thiamine monophosphate kinase (COG0611; EC 2.7.4.16): H8R18_RS03180 (WP_227712863.1, 330 aa)
  thiamine phosphate + ATP = thiamine diphosphate + ADP
Not found in this genome: ThiC (COG0422), ThiS (COG2104), ThiE (COG0352), ThiI (COG0301), ThiG (COG2022), ThiH (COG1060), ThiM (COG2145), ThiN (COG1564), ThiR (COG1992)
